Fatty acid beta-oxidation in Halosaccharopolyspora lacisalsi

Class: Lipid metabolism. Proteins placed by automatic annotation (unreviewed entries).

Member: 3-hydroxyacyl-CoA dehydrogenase (EC 1.1.1.35). Genes: FHX42_002485 (A0A839DUH1), FHX42_003070 (A0A839DW21)
  a (3S)-3-hydroxyacyl-CoA + NAD(+) = a 3-oxoacyl-CoA + NADH + H(+) [RHEA:22432]
